Fe-Mo cofactor biosynthesis in Anaerocolumna jejuensis DSM 15929

Class: Cofactor biosynthesis. Proteins placed by automatic annotation (unreviewed entries).

Other members. Genes: SAMN02745136_01652 (A0A1M6PM61), SAMN02745136_02199 (A0A1M6R9U3), SAMN02745136_02204 (A0A1M6RAE9), SAMN02745136_04195 (A0A1M6Y857), SAMN02745136_04842 (A0A1M7AF49), SAMN02745136_04843 (A0A1M7AFM5)
